EMBL GEMs Cephaloticoccus primus CAG34: Riboflavin metabolism
Organism: Cephaloticoccus primus CAG34
3 reactions and 3 genes.
The model file names no subsystems; reactions are grouped by the subsystem or pathway that their identifiers have in BiGG, VMH, KEGG or MetaCyc, so a group may be only a fragment of its pathway.

1. ACP1 FMN, EC 3.1.3.2
   FMN + H2O → Phosphate + Riboflavin  (cytosol)
   Genes: WP_068628434.1

2. GTP cyclohydrolase II
   GTP + 3 H2O → Formate + 2 H+ + Diphosphate + 2 5 Diamino 6 hydroxy 4 5 phosphoribosylamino pyrimidine  (cytosol)
   Genes: WP_082780690.1

3. Diaminohydroxyphosphoribosylaminopyrimidine deaminase
   H+ + H2O + 2 5 Diamino 6 hydroxy 4 5 phosphoribosylamino pyrimidine → 5-Amino-6-(5'-phosphoribosylamino)uracil + Ammonium  (cytosol)
   Genes: WP_068629599.1